Psychrobacter_glaciei_S33_bc28__testmultiplegenomes_RAST_fbamodel_SEED_model (TheMEMOLab/SalmonMicrobialGenomeAtlas_SMGA): Glycine, serine and threonine metabolism
Organism: Psychrobacter glaciei
24 reactions and 28 genes.
The model file names no subsystems; reactions are grouped by the subsystem or pathway that their identifiers have in BiGG, VMH, KEGG or MetaCyc, so a group may be only a fragment of its pathway.

- ATP + L-Aspartate <=> ADP + 4-Phospho-L-aspartate in the cytosol_0. ATP:L-aspartate 4-phosphotransferase (EC 2.7.2.4), encoded by Psychrobacter_glaciei_S33_bc28__testmultiplegenomes.RAST.CDS.2731.
- NADPH + H+ + 4-Phospho-L-aspartate => NADP + Phosphate + L-Aspartate4-semialdehyde in the cytosol_0. L-Aspartate-4-semialdehyde:NADP+ oxidoreductase (phosphorylating) (EC 1.2.1.11), encoded by Psychrobacter_glaciei_S33_bc28__testmultiplegenomes.RAST.CDS.962.
- NAD + L-Homoserine <=> NADH + H+ + L-Aspartate4-semialdehyde in the cytosol_0. L-Homoserine:NAD+ oxidoreductase (EC 1.1.1.3), encoded by Psychrobacter_glaciei_S33_bc28__testmultiplegenomes.RAST.CDS.2100.
- NADP + L-Homoserine <=> NADPH + H+ + L-Aspartate4-semialdehyde in the cytosol_0. L-Homoserine:NADP+ oxidoreductase (EC 1.1.1.3), encoded by Psychrobacter_glaciei_S33_bc28__testmultiplegenomes.RAST.CDS.2100.
- H2O + O2 + Aminoacetone => NH3 + H2O2 + 2-Oxopropanal in the cytosol_0. Aminoacetone:oxygen oxidoreductase(deaminating)(flavin-containing) (EC 1.4.3.21, 1.4.3.4), encoded by Psychrobacter_glaciei_S33_bc28__testmultiplegenomes.RAST.CDS.890.
- ATP + L-Homoserine => ADP + H+ + O-Phospho-L-homoserine in the cytosol_0. ATP:L-homoserine O-phosphotransferase (EC 2.7.1.39), encoded by Psychrobacter_glaciei_S33_bc28__testmultiplegenomes.RAST.CDS.1630 or Psychrobacter_glaciei_S33_bc28__testmultiplegenomes.RAST.CDS.762.
- H2O + O-Phospho-L-homoserine => Phosphate + L-Threonine in the cytosol_0. O phospho L homoserine phosphate lyase adding waterL threonine forming (EC 4.2.3.1, 4.2.99.2), encoded by Psychrobacter_glaciei_S33_bc28__testmultiplegenomes.RAST.CDS.1732.
- L-Threonine => NH3 + 2-Oxobutyrate in the cytosol_0. L threonine ammonia lyase 2 oxobutanoate forming (EC 4.3.1.19), encoded by Psychrobacter_glaciei_S33_bc28__testmultiplegenomes.RAST.CDS.499.
- NAD + L-Threonine <=> NADH + H+ + L-2-Amino-acetoacetate in the cytosol_0. L-Threonine:NAD+ oxidoreductase (EC 1.1.1.103), encoded by Psychrobacter_glaciei_S33_bc28__testmultiplegenomes.RAST.CDS.2016.
- H2O + phosphoserine => Phosphate + L-Serine in the cytosol_0. O phospho L serine phosphohydrolase (EC 3.1.3.3), encoded by Psychrobacter_glaciei_S33_bc28__testmultiplegenomes.RAST.CDS.1364 or Psychrobacter_glaciei_S33_bc28__testmultiplegenomes.RAST.CDS.673.
- L-Serine => NH3 + Pyruvate in the cytosol_0. L-serine ammonia-lyase (EC 4.2.1.13, 4.3.1.17, 4.3.1.19), encoded by (Psychrobacter_glaciei_S33_bc28__testmultiplegenomes.RAST.CDS.134 and Psychrobacter_glaciei_S33_bc28__testmultiplegenomes.RAST.CDS.134) or Psychrobacter_glaciei_S33_bc28__testmultiplegenomes.RAST.CDS.499.
- H2O + Glycine + 5-10-Methylenetetrahydrofolate <=> L-Serine + Tetrahydrofolate in the cytosol_0. 5,10-Methylenetetrahydrofolate:glycine hydroxymethyltransferase (EC 2.1.2.1), encoded by Psychrobacter_glaciei_S33_bc28__testmultiplegenomes.RAST.CDS.2142.
- L-Serine + Indoleglycerol phosphate => H2O + L-Tryptophan + Glyceraldehyde3-phosphate in the cytosol_0. L serine hydro lyase adding 1 C indol 3 ylglycerol 3 phosphate L tryptophan and glyceraldehyde 3 phosphate forming (EC 4.2.1.20), encoded by Psychrobacter_glaciei_S33_bc28__testmultiplegenomes.RAST.CDS.2342 and Psychrobacter_glaciei_S33_bc28__testmultiplegenomes.RAST.CDS.2345.
- Tetrahydrofolate + S-Aminomethyldihydrolipoylprotein => NH3 + 5-10-Methylenetetrahydrofolate + Dihydrolipolprotein in the cytosol_0. S aminomethyldihydrolipoylprotein 6S tetrahydrofolate aminomethyltransferase ammonia forming (EC 2.1.2.10), encoded by Psychrobacter_glaciei_S33_bc28__testmultiplegenomes.RAST.CDS.2828 and Psychrobacter_glaciei_S33_bc28__testmultiplegenomes.RAST.CDS.2827.
- NAD + Dihydrolipolprotein <=> NADH + H+ + Lipoylprotein in the cytosol_0. dihydrolipoylprotein:NAD+ oxidoreductase (EC 1.8.1.4), encoded by Psychrobacter_glaciei_S33_bc28__testmultiplegenomes.RAST.CDS.2795.
- Glycine + H+ + Lipoylprotein => CO2 + S-Aminomethyldihydrolipoylprotein in the cytosol_0. glycine lipoylprotein oxidoreductase decarboxylating and acceptor aminomethylating (EC 1.4.4.2), encoded by Psychrobacter_glaciei_S33_bc28__testmultiplegenomes.RAST.CDS.2825.
- NAD + 3-Phosphoglycerate <=> NADH + H+ + 3-Phosphonooxypyruvate in the cytosol_0. 3-Phospho-D-glycerate:NAD+ 2-oxidoreductase (EC 1.1.1.95), encoded by Psychrobacter_glaciei_S33_bc28__testmultiplegenomes.RAST.CDS.2248.
- 2-Oxoglutarate + phosphoserine <=> L-Glutamate + 3-Phosphonooxypyruvate in the cytosol_0. 3-Phosphoserine:2-oxoglutarate aminotransferase (EC 2.6.1.52), encoded by Psychrobacter_glaciei_S33_bc28__testmultiplegenomes.RAST.CDS.460.
- NAD + Glycerate <=> NADH + H+ + Hydroxypyruvate in the cytosol_0. D Glycerate NAD plus 2 oxidoreductase (EC 1.1.1.26, 1.1.1.29, 1.1.1.81), encoded by Psychrobacter_glaciei_S33_bc28__testmultiplegenomes.RAST.CDS.1528.
- NAD + Choline <=> NADH + H+ + Betaine aldehyde in the cytosol_0. choline dehydrogenase (EC 1.1.1.1), encoded by Psychrobacter_glaciei_S33_bc28__testmultiplegenomes.RAST.CDS.1013 or (Psychrobacter_glaciei_S33_bc28__testmultiplegenomes.RAST.CDS.1647 or Psychrobacter_glaciei_S33_bc28__testmultiplegenomes.RAST.CDS.1599 or Psychrobacter_glaciei_S33_bc28__testmultiplegenomes.RAST.CDS.454).
- H2O + NAD + Betaine aldehyde => NADH + 2 H+ + BET in the cytosol_0. p-cumic alcohol:NAD+ oxidoreductase (EC 1.2.1.8), encoded by Psychrobacter_glaciei_S33_bc28__testmultiplegenomes.RAST.CDS.1014.
- H2O + NADP + Betaine aldehyde => NADPH + 2 H+ + BET in the cytosol_0. p-Cumic alcohol:NADP+ oxidoreductase (EC 1.2.1.8), encoded by Psychrobacter_glaciei_S33_bc28__testmultiplegenomes.RAST.CDS.1014.
- Acetyl-CoA + Glycine => CoA + L-2-Amino-acetoacetate in the cytosol_0. Acetyl CoA glycine C acetyltransferase (EC 2.3.1.29), encoded by Psychrobacter_glaciei_S33_bc28__testmultiplegenomes.RAST.CDS.2017.
- Glycine + Succinyl-CoA + H+ => 5-Aminolevulinate + CoA + CO2 in the cytosol_0. Succinyl-CoA:glycine C-succinyl-transferase(decarboxylating) (EC 2.3.1.37), encoded by unknown gene.

Genes: Psychrobacter_glaciei_S33_bc28__testmultiplegenomes.RAST.CDS.2795, Psychrobacter_glaciei_S33_bc28__testmultiplegenomes.RAST.CDS.1014, Psychrobacter_glaciei_S33_bc28__testmultiplegenomes.RAST.CDS.134, Psychrobacter_glaciei_S33_bc28__testmultiplegenomes.RAST.CDS.499, Psychrobacter_glaciei_S33_bc28__testmultiplegenomes.RAST.CDS.2731, Psychrobacter_glaciei_S33_bc28__testmultiplegenomes.RAST.CDS.2142, Psychrobacter_glaciei_S33_bc28__testmultiplegenomes.RAST.CDS.890, Psychrobacter_glaciei_S33_bc28__testmultiplegenomes.RAST.CDS.2100, Psychrobacter_glaciei_S33_bc28__testmultiplegenomes.RAST.CDS.962, Psychrobacter_glaciei_S33_bc28__testmultiplegenomes.RAST.CDS.1630, Psychrobacter_glaciei_S33_bc28__testmultiplegenomes.RAST.CDS.762, Psychrobacter_glaciei_S33_bc28__testmultiplegenomes.RAST.CDS.1364, Psychrobacter_glaciei_S33_bc28__testmultiplegenomes.RAST.CDS.673, Psychrobacter_glaciei_S33_bc28__testmultiplegenomes.RAST.CDS.1732, Psychrobacter_glaciei_S33_bc28__testmultiplegenomes.RAST.CDS.2825, Psychrobacter_glaciei_S33_bc28__testmultiplegenomes.RAST.CDS.2248, Psychrobacter_glaciei_S33_bc28__testmultiplegenomes.RAST.CDS.2828, Psychrobacter_glaciei_S33_bc28__testmultiplegenomes.RAST.CDS.2827, Psychrobacter_glaciei_S33_bc28__testmultiplegenomes.RAST.CDS.2016, Psychrobacter_glaciei_S33_bc28__testmultiplegenomes.RAST.CDS.1528, Psychrobacter_glaciei_S33_bc28__testmultiplegenomes.RAST.CDS.1013, Psychrobacter_glaciei_S33_bc28__testmultiplegenomes.RAST.CDS.1647, Psychrobacter_glaciei_S33_bc28__testmultiplegenomes.RAST.CDS.1599, Psychrobacter_glaciei_S33_bc28__testmultiplegenomes.RAST.CDS.454, Psychrobacter_glaciei_S33_bc28__testmultiplegenomes.RAST.CDS.2342, Psychrobacter_glaciei_S33_bc28__testmultiplegenomes.RAST.CDS.2345, Psychrobacter_glaciei_S33_bc28__testmultiplegenomes.RAST.CDS.2017, Psychrobacter_glaciei_S33_bc28__testmultiplegenomes.RAST.CDS.460